Pathway: Lipoic acid metabolism - Chryseoglobus sp. 28M-23
KEGG pathway chre00785
Organism: Chryseoglobus sp. 28M-23 (Prokaryotes > Bacteria > Actinomycetota > Microcella)
Projected from a reference pathway through KEGG orthologs, so not all of it need apply to this organism.
Only part of this genome's gene assignments is listed here.
Class: Metabolism > Metabolism of cofactors and vitamins

[Pyruvate oxidation, pyruvate => acetyl-CoA (module M00307, complete in this genome)]
(1) Pyruvate + Thiamin diphosphate => 2-(alpha-Hydroxyethyl)thiamine diphosphate. Pyruvate + Thiamin diphosphate <=> 2-(alpha-Hydroxyethyl)thiamine diphosphate + CO2 (R00014, EC 1.2.4.1). Catalysed by pyruvate dehydrogenase E1 component: aceE (IE160_05580).
(2) 2-(alpha-Hydroxyethyl)thiamine diphosphate + Enzyme N6-(lipoyl)lysine <=> [Dihydrolipoyllysine-residue acetyltransferase] S-acetyldihydrolipoyllysine + Thiamin diphosphate (R03270, EC 1.2.4.1). Catalysed by pyruvate dehydrogenase E1 component: aceE.
(3) [Dihydrolipoyllysine-residue acetyltransferase] S-acetyldihydrolipoyllysine => Acetyl-CoA + Enzyme N6-(dihydrolipoyl)lysine. Acetyl-CoA + Enzyme N6-(dihydrolipoyl)lysine <=> CoA + [Dihydrolipoyllysine-residue acetyltransferase] S-acetyldihydrolipoyllysine (R02569, EC 2.3.1.12). Catalysed by pyruvate dehydrogenase E2 component (dihydrolipoyllysine-residue acetyltransferase): sucB (IE160_05710), IE160_10415.
Alternative to steps 1-3: Pyruvate => Acetyl-CoA. Pyruvate + CoA + NAD+ <=> Acetyl-CoA + CO2 + NADH + H+ (R00209, EC 1.2.1.104). Catalysed by pyruvate dehydrogenase E1 component: aceE; dihydrolipoyl dehydrogenase: lpdA (IE160_05715); pyruvate dehydrogenase E2 component (dihydrolipoyllysine-residue acetyltransferase): sucB, IE160_10415.
(4) Enzyme N6-(dihydrolipoyl)lysine <=> Enzyme N6-(lipoyl)lysine. Enzyme N6-(dihydrolipoyl)lysine + NAD+ <=> Enzyme N6-(lipoyl)lysine + NADH + H+ (R07618, EC 1.8.1.4). Catalysed by dihydrolipoyl dehydrogenase: lpdA.

[Lipoic acid biosynthesis, plants and bacteria, octanoyl-ACP => dihydrolipoyl-E2/H (module M00881, complete in this genome)]
(1) Octanoyl-[acp] => [Lipoyl-carrier protein E2]-N6-octanoyl-L-lysine. Octanoyl-[acp] + Lipoyl-carrier protein E2 <=> [Lipoyl-carrier protein E2]-N6-octanoyl-L-lysine + Acyl-carrier protein (R12427, EC 2.3.1.181). Catalysed by lipoyl(octanoyl) transferase: lipB (IE160_05690).
(2) [Lipoyl-carrier protein E2]-N6-octanoyl-L-lysine => Enzyme N6-(dihydrolipoyl)lysine. [Lipoyl-carrier protein E2]-N6-octanoyl-L-lysine + [Fe-S] cluster scaffold protein carrying a [4Fe-4S]2+ cluster + 2 S-Adenosyl-L-methionine + 2 Reduced [2Fe-2S] ferredoxin + 8 H+ <=> Enzyme N6-(dihydrolipoyl)lysine + [Fe-S] cluster scaffold protein + 2 Hydrogen sulfide + 4 Fe2+ + 2 L-Methionine + 2 5'-Deoxyadenosine + 2 Oxidized [2Fe-2S] ferredoxin (R12423, EC 2.8.1.8). Catalysed by lipoyl synthase: lipA (IE160_05685).
(3) From the substrate of step 1: Octanoyl-[acp] => [Glycine cleavage system H]-N6-octanoyl-L-lysine. Octanoyl-[acp] + Glycine cleavage system H <=> [Glycine cleavage system H]-N6-octanoyl-L-lysine + Acyl-carrier protein (R12428, EC 2.3.1.181). Catalysed by lipoyl(octanoyl) transferase: lipB.
(4) [Glycine cleavage system H]-N6-octanoyl-L-lysine => Dihydrolipoylprotein. [Glycine cleavage system H]-N6-octanoyl-L-lysine + [Fe-S] cluster scaffold protein carrying a [4Fe-4S]2+ cluster + 2 S-Adenosyl-L-methionine + 2 Reduced [2Fe-2S] ferredoxin + 8 H+ <=> Dihydrolipoylprotein + [Fe-S] cluster scaffold protein + 2 Hydrogen sulfide + 4 Fe2+ + 2 L-Methionine + 2 5'-Deoxyadenosine + 2 Oxidized [2Fe-2S] ferredoxin (R12424, EC 2.8.1.8). Catalysed by lipoyl synthase: lipA.

[Glycine cleavage system (module M00621, complete in this genome)]
(1) Glycine + Lipoylprotein <=> [Protein]-S8-aminomethyldihydrolipoyllysine + CO2 (R03425, EC 1.4.4.2). Catalysed by glycine cleavage system P protein (glycine dehydrogenase): gcvP (IE160_03260).
(2) [Protein]-S8-aminomethyldihydrolipoyllysine + Tetrahydrofolate <=> Dihydrolipoylprotein + 5,10-Methylenetetrahydrofolate + Ammonia (R04125, EC 2.1.2.10). Catalysed by glycine cleavage system T protein (aminomethyltransferase): gcvT (IE160_03250).
(3) Dihydrolipoylprotein <=> Lipoylprotein. Dihydrolipoylprotein + NAD+ <=> Lipoylprotein + NADH + H+ (R03815, EC 1.8.1.4). Catalysed by dihydrolipoyl dehydrogenase: lpdA.
(4) From the substrate of step 2: Glycine + Tetrahydrofolate => Ammonia + 5,10-Methylenetetrahydrofolate. Glycine + Tetrahydrofolate + NAD+ <=> 5,10-Methylenetetrahydrofolate + Ammonia + CO2 + NADH + H+ (R01221, EC 1.4.1.27). Catalysed by glycine cleavage system P protein (glycine dehydrogenase): gcvP; dihydrolipoyl dehydrogenase: lpdA; glycine cleavage system T protein (aminomethyltransferase): gcvT; glycine cleavage system H protein: gcvH (IE160_03255).

[Further reactions]
Links Enzyme N6-(dihydrolipoyl)lysine + 2-Methylpropanoyl-CoA and [Dihydrolipoyllysine-residue (2-methylpropanoyl)transferase] S-(2-methylpropanoyl)dihydrolipoyllysine. 2-Methylpropanoyl-CoA + Enzyme N6-(dihydrolipoyl)lysine <=> CoA + [Dihydrolipoyllysine-residue (2-methylpropanoyl)transferase] S-(2-methylpropanoyl)dihydrolipoyllysine (R02662, EC 2.3.1.168). Catalysed by 2-oxoisovalerate dehydrogenase E2 component (dihydrolipoyl transacylase): IE160_12270.
Links Enzyme N6-(dihydrolipoyl)lysine + (S)-2-Methylbutanoyl-CoA and [Dihydrolipoyllysine-residue (2-methylpropanoyl)transferase] S-(2-methylbutanoyl)dihydrolipoyllysine. (S)-2-Methylbutanoyl-CoA + Enzyme N6-(dihydrolipoyl)lysine <=> CoA + [Dihydrolipoyllysine-residue (2-methylpropanoyl)transferase] S-(2-methylbutanoyl)dihydrolipoyllysine (R03174, EC 2.3.1.168). Catalysed by 2-oxoisovalerate dehydrogenase E2 component (dihydrolipoyl transacylase): IE160_12270.
Links Enzyme N6-(dihydrolipoyl)lysine + 3-Methylbutanoyl-CoA and [Dihydrolipoyllysine-residue (2-methylpropanoyl)transferase] S-(3-methylbutanoyl)dihydrolipoyllysine. 3-Methylbutanoyl-CoA + Enzyme N6-(dihydrolipoyl)lysine <=> CoA + [Dihydrolipoyllysine-residue (2-methylpropanoyl)transferase] S-(3-methylbutanoyl)dihydrolipoyllysine (R04097, EC 2.3.1.168). Catalysed by 2-oxoisovalerate dehydrogenase E2 component (dihydrolipoyl transacylase): IE160_12270.
2-Oxoglutarate + Thiamin diphosphate => 3-Carboxy-1-hydroxypropyl-ThPP. 2-Oxoglutarate + Thiamin diphosphate <=> 3-Carboxy-1-hydroxypropyl-ThPP + CO2 (R00621, EC 1.2.4.2). Catalysed by multifunctional 2-oxoglutarate metabolism enzyme: IE160_04235.
3-Carboxy-1-hydroxypropyl-ThPP + Enzyme N6-(lipoyl)lysine <=> [Dihydrolipoyllysine-residue succinyltransferase] S-succinyldihydrolipoyllysine + Thiamin diphosphate (R03316, EC 1.2.4.2). Catalysed by multifunctional 2-oxoglutarate metabolism enzyme: IE160_04235.
Links Thiamin diphosphate + 3-Methyl-2-oxobutanoic acid and 2-Methyl-1-hydroxypropyl-ThPP. 3-Methyl-2-oxobutanoic acid + Thiamin diphosphate <=> 2-Methyl-1-hydroxypropyl-ThPP + CO2 (R07599, EC 1.2.4.4). Catalysed by 2-oxoisovalerate dehydrogenase E1 component subunit alpha: IE160_12280; 2-oxoisovalerate dehydrogenase E1 component subunit beta: IE160_12275.
Links 2-Methyl-1-hydroxypropyl-ThPP + Enzyme N6-(lipoyl)lysine and Thiamin diphosphate + [Dihydrolipoyllysine-residue (2-methylpropanoyl)transferase] S-(2-methylpropanoyl)dihydrolipoyllysine. 2-Methyl-1-hydroxypropyl-ThPP + Enzyme N6-(lipoyl)lysine <=> [Dihydrolipoyllysine-residue (2-methylpropanoyl)transferase] S-(2-methylpropanoyl)dihydrolipoyllysine + Thiamin diphosphate (R07600, EC 1.2.4.4). Catalysed by 2-oxoisovalerate dehydrogenase E1 component subunit alpha: IE160_12280; 2-oxoisovalerate dehydrogenase E1 component subunit beta: IE160_12275.
Links Thiamin diphosphate + 4-Methyl-2-oxopentanoate and 3-Methyl-1-hydroxybutyl-ThPP. 4-Methyl-2-oxopentanoate + Thiamin diphosphate <=> 3-Methyl-1-hydroxybutyl-ThPP + CO2 (R07601, EC 1.2.4.4). Catalysed by 2-oxoisovalerate dehydrogenase E1 component subunit alpha: IE160_12280; 2-oxoisovalerate dehydrogenase E1 component subunit beta: IE160_12275.
Links 3-Methyl-1-hydroxybutyl-ThPP + Enzyme N6-(lipoyl)lysine and Thiamin diphosphate + [Dihydrolipoyllysine-residue (2-methylpropanoyl)transferase] S-(3-methylbutanoyl)dihydrolipoyllysine. 3-Methyl-1-hydroxybutyl-ThPP + Enzyme N6-(lipoyl)lysine <=> [Dihydrolipoyllysine-residue (2-methylpropanoyl)transferase] S-(3-methylbutanoyl)dihydrolipoyllysine + Thiamin diphosphate (R07602, EC 1.2.4.4). Catalysed by 2-oxoisovalerate dehydrogenase E1 component subunit alpha: IE160_12280; 2-oxoisovalerate dehydrogenase E1 component subunit beta: IE160_12275.
Links Thiamin diphosphate + (S)-3-Methyl-2-oxopentanoic acid and 2-Methyl-1-hydroxybutyl-ThPP. (S)-3-Methyl-2-oxopentanoic acid + Thiamin diphosphate <=> 2-Methyl-1-hydroxybutyl-ThPP + CO2 (R07603, EC 1.2.4.4). Catalysed by 2-oxoisovalerate dehydrogenase E1 component subunit alpha: IE160_12280; 2-oxoisovalerate dehydrogenase E1 component subunit beta: IE160_12275.
Links 2-Methyl-1-hydroxybutyl-ThPP + Enzyme N6-(lipoyl)lysine and Thiamin diphosphate + [Dihydrolipoyllysine-residue (2-methylpropanoyl)transferase] S-(2-methylbutanoyl)dihydrolipoyllysine. 2-Methyl-1-hydroxybutyl-ThPP + Enzyme N6-(lipoyl)lysine <=> [Dihydrolipoyllysine-residue (2-methylpropanoyl)transferase] S-(2-methylbutanoyl)dihydrolipoyllysine + Thiamin diphosphate (R07604, EC 1.2.4.4). Catalysed by 2-oxoisovalerate dehydrogenase E1 component subunit alpha: IE160_12280; 2-oxoisovalerate dehydrogenase E1 component subunit beta: IE160_12275.
[Dihydrolipoyllysine-residue succinyltransferase] S-succinyldihydrolipoyllysine => Succinyl-CoA + Enzyme N6-(dihydrolipoyl)lysine. Succinyl-CoA + Enzyme N6-(dihydrolipoyl)lysine <=> CoA + [Dihydrolipoyllysine-residue succinyltransferase] S-succinyldihydrolipoyllysine (R02570, EC 2.3.1.61). Catalysed by multifunctional 2-oxoglutarate metabolism enzyme: IE160_04235.
(R)-Lipoate => Lipoyl-AMP. ATP + (R)-Lipoate <=> Diphosphate + Lipoyl-AMP (R07770, EC 6.3.1.20). Catalysed by lipoate---protein ligase: IE160_00575.
Octanoic acid => [Lipoyl-carrier protein E2]-N6-octanoyl-L-lysine. ATP + Octanoic acid + Lipoyl-carrier protein E2 <=> [Lipoyl-carrier protein E2]-N6-octanoyl-L-lysine + AMP + Diphosphate (R12429, EC 6.3.1.20). Catalysed by lipoate---protein ligase: IE160_00575.
(R)-Lipoate => Lipoylprotein. ATP + (R)-Lipoate + Glycine cleavage system H <=> Lipoylprotein + AMP + Diphosphate (R12433, EC 6.3.1.20). Catalysed by lipoate---protein ligase: IE160_00575.
Dihydrolipoate => Dihydrolipoyl-AMP. ATP + Dihydrolipoate <=> Dihydrolipoyl-AMP + Diphosphate (R12434). Catalysed by lipoate---protein ligase: IE160_00575.
(R)-Lipoate => Enzyme N6-(lipoyl)lysine. ATP + (R)-Lipoate + Lipoyl-carrier protein E2 <=> Enzyme N6-(lipoyl)lysine + AMP + Diphosphate (R12449, EC 6.3.1.20). Catalysed by lipoate---protein ligase: IE160_00575.

[Modules complete in this genome]
Glycine cleavage system (M00621)
Pyruvate oxidation, pyruvate => acetyl-CoA (M00307)
Lipoic acid biosynthesis, plants and bacteria, octanoyl-ACP => dihydrolipoyl-E2/H (M00881)
